A KEGG organism pathway
Organism: Paraphotobacterium marinum (Prokaryotes > Bacteria > other Gammaproteobacteria > Paraphotobacterium)
The steps and any description are KEGG's general ones. This genome's genes are matched to them by orthology.

[Reaction sequence 1]
1) D-Fructose 6-phosphate => D-Glucosamine 6-phosphate. L-Glutamine + D-Fructose 6-phosphate <=> L-Glutamate + D-Glucosamine 6-phosphate (R00768, EC 2.6.1.16). Catalysed by glutamine---fructose-6-phosphate transaminase (isomerizing): glmS (CF386_11180).
2) D-Glucosamine 6-phosphate <=> alpha-D-Glucosamine 1-phosphate. alpha-D-Glucosamine 1-phosphate <=> D-Glucosamine 6-phosphate (R02060, EC 5.4.2.10). Catalysed by phosphoglucosamine mutase: CF386_04810.
3) alpha-D-Glucosamine 1-phosphate => N-Acetyl-alpha-D-glucosamine 1-phosphate. Acetyl-CoA + alpha-D-Glucosamine 1-phosphate <=> CoA + N-Acetyl-alpha-D-glucosamine 1-phosphate (R05332, EC 2.3.1.157). Catalysed by bifunctional UDP-N-acetylglucosamine pyrophosphorylase / glucosamine-1-phosphate N-acetyltransferase: glmU (CF386_03255).
4) N-Acetyl-alpha-D-glucosamine 1-phosphate => UDP-N-acetyl-alpha-D-glucosamine. UTP + N-Acetyl-alpha-D-glucosamine 1-phosphate <=> Diphosphate + UDP-N-acetyl-alpha-D-glucosamine (R00416, EC 2.7.7.23). Catalysed by bifunctional UDP-N-acetylglucosamine pyrophosphorylase / glucosamine-1-phosphate N-acetyltransferase: glmU.
5) UDP-N-acetyl-alpha-D-glucosamine => UDP-N-acetyl-3-(1-carboxyvinyl)-D-glucosamine. Phosphoenolpyruvate + UDP-N-acetyl-alpha-D-glucosamine <=> UDP-N-acetyl-3-(1-carboxyvinyl)-D-glucosamine + Orthophosphate (R00660, EC 2.5.1.7). Catalysed by UDP-N-acetylglucosamine 1-carboxyvinyltransferase: murA (CF386_02230).
6) UDP-N-acetyl-3-(1-carboxyvinyl)-D-glucosamine => UDP-N-acetylmuramate. UDP-N-acetylmuramate + NAD+ <=> UDP-N-acetyl-3-(1-carboxyvinyl)-D-glucosamine + NADH + H+ (R03191, EC 1.3.1.98). Catalysed by UDP-N-acetylmuramate dehydrogenase: CF386_03860. Alternatively: UDP-N-acetylmuramate + NADP+ <=> UDP-N-acetyl-3-(1-carboxyvinyl)-D-glucosamine + NADPH + H+ (R03192, EC 1.3.1.98). Catalysed by UDP-N-acetylmuramate dehydrogenase: CF386_03860.

[Reaction sequence 2]
1) alpha-D-Glucose => alpha-D-Glucose 6-phosphate. ATP + alpha-D-Glucose <=> ADP + alpha-D-Glucose 6-phosphate (R01786, EC 2.7.1.2). Catalysed by glucokinase: CF386_06515.
2) alpha-D-Glucose 6-phosphate <=> D-Glucose 1-phosphate. D-Glucose 1-phosphate <=> alpha-D-Glucose 6-phosphate (R00959, EC 5.4.2.2). Catalysed by phosphoglucomutase: CF386_05730.
3) D-Glucose 1-phosphate <=> UDP-glucose. UTP + D-Glucose 1-phosphate <=> Diphosphate + UDP-glucose (R00289, EC 2.7.7.9). Catalysed by UTP--glucose-1-phosphate uridylyltransferase: galU (CF386_00860).

[Reaction sequence 3]
1) alpha-D-Galactose => alpha-D-Galactose 1-phosphate. ATP + alpha-D-Galactose <=> ADP + alpha-D-Galactose 1-phosphate (R01092, EC 2.7.1.6). Catalysed by galactokinase: CF386_11665.
2) alpha-D-Galactose 1-phosphate <=> UDP-alpha-D-galactose. UDP-glucose + alpha-D-Galactose 1-phosphate <=> D-Glucose 1-phosphate + UDP-alpha-D-galactose (R00955, EC 2.7.7.12). Catalysed by UDPglucose--hexose-1-phosphate uridylyltransferase: CF386_11670.

[Reaction sequence 4 (genes listed for only part of it)]
1) D-Fructose 6-phosphate <=> D-Mannose 6-phosphate. D-Mannose 6-phosphate <=> D-Fructose 6-phosphate (R00772, EC 5.3.1.8). Catalysed by mannose-6-phosphate isomerase: manA (CF386_07125).
2) D-Mannose 6-phosphate <=> D-Mannose 1-phosphate (R01818, EC 5.4.2.8). Catalysed by phosphomannomutase: CF386_11355.
3) D-Mannose 1-phosphate <=> GDP-mannose. Reaction R00885. No gene is listed for this step.

[Further reactions]
* 1,6-Anhydro-N-acetyl-beta-muramate => N-Acetylmuramic acid 6-phosphate. ATP + 1,6-Anhydro-N-acetyl-beta-muramate + H2O <=> ADP + N-Acetylmuramic acid 6-phosphate (R12755, EC 2.7.1.170). Catalysed by anhydro-N-acetylmuramic acid kinase: CF386_10685.
* UDP-glucose => UDP-glucuronate. UDP-glucose + H2O + 2 NAD+ <=> UDP-glucuronate + 2 NADH + 2 H+ (R00286, EC 1.1.1.22). Catalysed by UDPglucose 6-dehydrogenase: CF386_03230.
* N-Acetyl-D-glucosamine => N-Acetyl-D-glucosamine 6-phosphate. ATP + N-Acetyl-D-glucosamine <=> ADP + N-Acetyl-D-glucosamine 6-phosphate (R01201, EC 2.7.1.59). Catalysed by N-acetylglucosamine kinase: CF386_06775.
* D-Glucosamine 6-phosphate => D-Fructose 6-phosphate. D-Glucosamine 6-phosphate + H2O <=> D-Fructose 6-phosphate + Ammonia (R00765, EC 3.5.99.6). Catalysed by glucosamine-6-phosphate deaminase: CF386_05680.
* N-Acetyl-D-glucosamine 6-phosphate => D-Glucosamine 6-phosphate. N-Acetyl-D-glucosamine 6-phosphate + H2O <=> D-Glucosamine 6-phosphate + Acetate (R02059, EC 3.5.1.25). Catalysed by N-acetylglucosamine-6-phosphate deacetylase: CF386_05675.
* N-Acetyl-D-glucosamine => N-Acetyl-D-glucosamine 6-phosphate. Protein N(pi)-phospho-L-histidine + N-Acetyl-D-glucosamine <=> Protein histidine + N-Acetyl-D-glucosamine 6-phosphate (R05199, EC 2.7.1.193). Catalysed by sugar PTS system EIIA component: CF386_05470; N-acetylglucosamine PTS system EIICBA or EIICB component: CF386_05685.
* Chitobiose => N-Acetyl-D-glucosamine. Chitobiose + H2O <=> 2 N-Acetyl-D-glucosamine (R00022, EC 3.2.1.52). Catalysed by beta-N-acetylhexosaminidase: CF386_10490.
* N-Acetylmuramic acid 6-phosphate <=> N-Acetyl-D-glucosamine 6-phosphate. (R)-Lactate + N-Acetyl-D-glucosamine 6-phosphate <=> N-Acetylmuramic acid 6-phosphate + H2O (R08555, EC 4.2.1.126). Catalysed by N-acetylmuramic acid 6-phosphate etherase: murQ (CF386_07730).
* N-Acetylmuramate => N-Acetylmuramic acid 6-phosphate. N-Acetylmuramate + Protein N(pi)-phospho-L-histidine <=> N-Acetylmuramic acid 6-phosphate + Protein histidine (R08559, EC 2.7.1.192). Catalysed by sugar PTS system EIIA component: CF386_05470.
* alpha-D-Glucose 6-phosphate <=> beta-D-Fructose 6-phosphate (R02740, EC 5.3.1.9). Catalysed by glucose-6-phosphate isomerase: CF386_04170.
* alpha-D-Glucose 6-phosphate <=> D-Fructose 6-phosphate (R13199, EC 5.3.1.9). Catalysed by glucose-6-phosphate isomerase: CF386_04170.
* D-Fructose => D-Fructose 6-phosphate. ATP + D-Fructose <=> ADP + D-Fructose 6-phosphate (R00760, EC 2.7.1.4). Catalysed by fructokinase: CF386_11155.
* D-Glucose => alpha-D-Glucose 6-phosphate. Protein N(pi)-phospho-L-histidine + D-Glucose <=> Protein histidine + alpha-D-Glucose 6-phosphate (R02738, EC 2.7.1.199). Catalysed by sugar PTS system EIIA component: CF386_05470.

The pathway described above: Amino sugar and nucleotide sugar metabolism - Paraphotobacterium marinum
KEGG pathway pmai00520
Class: Metabolism > Glycan biosynthesis and metabolism

[Modules complete in this genome]
* UDP-Glc biosynthesis, Glc => UDP-Glc (M00549)
* UDP-Gal biosynthesis, Gal => UDP-Gal (M00554)
* UDP-GlcNAc biosynthesis, prokaryotes, Fru-6P => UDP-GlcNAc (M00909)
* UDP-MurNAc biosynthesis, Fru-6P => UDP-MurNAc (M00995)
